Gluconeogenesis in Allostigmatella aurantiaca

Class: Carbohydrate biosynthesis. Proteins placed by automatic annotation (unreviewed entries).

Member: phosphoenolpyruvate carboxykinase (GTP) (EC 4.1.1.32). Genes: pckG (SAMN05444354_109271, A0A1H7U1U8)
  oxaloacetate + GTP = phosphoenolpyruvate + GDP + CO2 [RHEA:10388]
Member: pyruvate, water dikinase (EC 2.7.9.2). Genes: SAMN05444354_127100 (A0A1H8CVF7)
  pyruvate + ATP + H2O = phosphoenolpyruvate + AMP + phosphate + 2 H(+) [RHEA:11364]
Member: glucose-6-phosphate isomerase (EC 5.3.1.9). Genes: pgi (SAMN05444354_105350, A0A1H7PN73)
  alpha-D-glucose 6-phosphate = beta-D-fructose 6-phosphate [RHEA:11816]
Member: triose-phosphate isomerase (EC 5.3.1.1). Genes: tpiA (SAMN05444354_12430, A0A1H8BMD3)
  D-glyceraldehyde 3-phosphate = dihydroxyacetone phosphate [RHEA:18585]
